# Cell cycle organisation > mitosis and meiosis > meiotic recombination > meiotic crossover > FANCM-MHF DNA remodeling complex > component MHF1

Organism: Aegilops tauschii
Source: MapMan bin assignment (PLAZA 5.0)

Genes assigned to this bin (1):
- AET2Gv20652700

Identifier: 13.3.5.5.4.2
Parent bin: Cell cycle organisation > mitosis and meiosis > meiotic recombination > meiotic crossover > FANCM-MHF DNA remodeling complex
